1-deoxy-D-xylulose 5-phosphate biosynthesis in Saccharopolyspora shandongensis

Class: Metabolic intermediate biosynthesis. Proteins placed by automatic annotation (unreviewed entries).

Sub-pathway: 1-deoxy-D-xylulose 5-phosphate from D-glyceraldehyde 3-phosphate and pyruvate
Step 1 of 1: 1-deoxy-D-xylulose-5-phosphate synthase (EC 2.2.1.7). Genes: dxs (SAMN05216215_100982, A0A1H3AD08)
  D-glyceraldehyde 3-phosphate + pyruvate + H(+) = 1-deoxy-D-xylulose 5-phosphate + CO2 [RHEA:12605]
